Pathway: Phagosome - Homarus americanus (American lobster)
KEGG pathway hame04145
Organism: Homarus americanus (American lobster) (Eukaryotes > Animals > other Arthropods > Crustaceans)
Projected from a reference pathway through KEGG orthologs, so not all of it need apply to this organism.
Class: Cellular Processes > Transport and catabolism

Phagocytosis is the process of taking in relatively large particles by a cell, and is a central mechanism in the tissue remodeling, inflammation, and defense against infectious agents. A phagosome is formed when the specific receptors on the phagocyte surface recognize ligands on the particle surface. After formation, nascent phagosomes progressively acquire digestive characteristics. This maturation of phagosomes involves regulated interaction with the other membrane organelles, including recycling endosomes, late endosomes and lysosomes. The fusion of phagosomes and lysosomes releases toxic products that kill most bacteria and degrade them into fragments. However, some bacteria have strategies to escape the bactericidal mechanisms associated with phagocytosis and survive within host phagocytes.

Interactions and regulation (reference wiring, genes placed by orthology):
The complex of 121861084 [EEA1] + Rab5 binds Pi3K59F.
The complex of Dhc64C group (Dhc64C, btv, Dlic, 121853454 [DYNC1I], 121853526 [DYNC1I]) + Rab7 binds the complex of 121860727 [TUBA] group (121860727 [TUBA], 121860756 [TUBA], 121861002 [TUBA], 121861466 [TUBA], 121863283 [TUBA], 121863287 [TUBA], 121864020 [TUBA], 121864251 [TUBA], 121867164 [TUBA], 121871382 [TUBA], 121871476 [TUBA], 121872813 [TUBA], 121874209 [TUBA], 121878359 [TUBA], 121878471 [TUBA], 121880151 [TUBA], 121880165 [TUBA]) + 121856267 [TUBB] group (121856267 [TUBB], 121861318 [TUBB], 121869579 [TUBB], 121870675 [TUBB], 121871429 [TUBB], 121873311 [TUBB], 121875872 [TUBB], 121875981 [TUBB], 121876631 [TUBB]).
121860727 [TUBA] group binds 121856267 [TUBB] group.

Genes:
121876314: syntaxin-7-like isoform X1 [K13813]
121853399: actin, muscle-like [K05692]
121853407: actin-3, muscle-specific-like isoform X1 [K05692]
121853408: actin-3, muscle-specific-like [K05692]
121853409: actin-3, muscle-specific-like isoform X1 [K05692]
121853410: actin, muscle-like [K05692]
121853411: actin-3, muscle-specific-like [K05692]
121853432: actin, muscle-like [K05692]
121853433: actin-57B-like [K05692]
121853434: actin, muscle-like [K05692]
121853435: actin, muscle-like [K05692]
121853508: actin, muscle-type A2-like [K05692]
121853510: actin, muscle-like [K05692]
121853512: actin, muscle-like [K05692]
121853533: actin, muscle-like [K05692]
121853538: actin, muscle-like [K05692]
121853545: actin-5, muscle-specific-like [K05692]
121853552: actin-2, muscle-specific-like [K05692]
121853553: actin, muscle-like [K05692]
121853554: actin, muscle-like [K05692]
121853555: actin, muscle-like [K05692]
121853556: actin, muscle-like [K05692]
121853557: actin, muscle-like [K05692]
121853584: actin, muscle-type A2-like [K05692]
121853590: actin, muscle-like [K05692]
121853592: actin, muscle-like [K05692]
121853593: actin-like [K05692]
121853633: actin-3, muscle-specific-like [K05692]
121853634: actin-3, muscle-specific-like [K05692]
121853635: actin-3, muscle-specific-like [K05692]
121853636: actin, muscle-like [K05692]
121853649: actin, muscle-like [K05692]
121853650: actin, muscle-like [K05692]
121853651: actin, muscle-like [K05692]
121870556: actin, clone 302-like [K05692]
121870643: actin-3-like [K05692]
121870694: actin, clone 403 [K05692]
121870695: actin, clone 403-like [K05692]
shi (121876880): dynamin-like isoform X1 [K01528; EC 3.6.5.5]
Syx18 (121861699): syntaxin-18-like isoform X1 [K08492]
121863054: vesicle-trafficking protein SEC22b-like [K08517]
121866702: vesicle-trafficking protein SEC22b-A-like [K08517]
Pi3K92E (121861444): phosphatidylinositol 4,5-bisphosphate 3-kinase catalytic subunit delta isoform-like isoform X1 [K00922; EC 2.7.1.153]
121873164: phosphatidylinositol 4,5-bisphosphate 3-kinase catalytic subunit alpha isoform-like [K00922; EC 2.7.1.153]
Pi3K21B (121864257): phosphatidylinositol 3-kinase regulatory subunit alpha-like isoform X1 [K02649]
Gapvd1 (121862679): LOW QUALITY PROTEIN: GTPase-activating protein and VPS9 domain-containing protein 1-like [K27566]
Rabex-5 (121870279): rab5 GDP/GTP exchange factor-like isoform X1 [K20131]
Rab5 (121859250): ras-related protein Rab-5C-like [K07888]
121861084: early endosome antigen 1-like isoform X1 [K12478]
Pi3K59F (121876643): phosphatidylinositol 3-kinase catalytic subunit type 3-like [K00914; EC 2.7.1.137]
Hrs (121871809): hepatocyte growth factor-regulated tyrosine kinase substrate-like isoform X1 [K12182]
121874102: V-type proton ATPase catalytic subunit A-like [K02145; EC 7.1.2.2]
Vha55 (121857812): V-type proton ATPase subunit B isoform X1 [K02147]
Vha44 (121856153): V-type proton ATPase subunit C-like [K02148]
121865200: V-type proton ATPase subunit D-like [K02149]
Vha26 (121867755): V-type proton ATPase subunit E-like [K02150]
121878892: uncharacterized protein LOC121878892 [K02150]
Vha14-1 (121857690): V-type proton ATPase subunit F-like [K02151]
Vha13 (121871915): V-type proton ATPase subunit G-like [K02152]
121855796: V-type proton ATPase subunit e 2-like [K02153]
121868957: V-type proton ATPase subunit e 2-like [K02153]
Vha100-1 (121863513): V-type proton ATPase 116 kDa subunit a1-like isoform X1 [K02154]
121871953: V-type proton ATPase 116 kDa subunit a1-like isoform X1 [K02154]
121874869: V-type proton ATPase 116 kDa subunit a1-like [K02154]
VhaAC39-1 (121863851): V-type proton ATPase subunit d 1-like [K02146]
VhaSFD (121865490): V-type proton ATPase subunit H-like [K02144]
121875178: V-type proton ATPase 16 kDa proteolipid subunit [K02155]
121875615: V-type proton ATPase 16 kDa proteolipid subunit-like [K02155]
121863151: V-type proton ATPase 21 kDa proteolipid subunit-like [K03661]
VhaAC45 (121866409): V-type proton ATPase subunit S1-like [K03662]
Mon1 (121873691): vacuolar fusion protein MON1 homolog A-like isoform X1 [K20195]
Ccz1 (121871940): vacuolar fusion protein CCZ1 homolog isoform X1 [K27045]
Rab7 (121860213): ras-related protein Rab-7a [K07897; EC 3.6.5.2]
121871032: oxysterol-binding protein-related protein 1-like [K20174]
Dhc64C (121878148): dynein heavy chain, cytoplasmic-like isoform X1 [K10413]
btv (121865771): cytoplasmic dynein 2 heavy chain 1-like isoform X1 [K10414]
121853454: LOW QUALITY PROTEIN: cytoplasmic dynein 1 intermediate chain 2-like [K10415]
121853526: cytoplasmic dynein 1 intermediate chain-like isoform X1 [K10415]
Dlic (121867984): cytoplasmic dynein 1 light intermediate chain 2-like isoform X1 [K10416]
121873328: LOW QUALITY PROTEIN: cytoplasmic dynein 2 light intermediate chain 1-like [K10417]
121873228: dynein light chain 1, cytoplasmic isoform X1 [K10418]
robl (121874572): dynein light chain roadblock-type 2-like [K10419]
Dlc90F (121874892): dynein light chain Tctex-type 1-like [K10420]
121862869: dynactin subunit 1-like isoform X1 [K04648]
DCTN2-p50 (121859511): dynactin subunit 2-like [K10424]
DCTN3-p24 (121872561): uncharacterized protein LOC121872561 [K10425]
DCTN4-p62 (121853301): dynactin subunit 4-like [K10426]
DCTN5-p25 (121879206): dynactin subunit 5-like [K10427]
DCTN6-p27 (121868552): dynactin subunit 6-like [K10428]
Arp1 (121874711): beta-centractin isoform X1 [K16575]
Arp10 (121870731): actin-related protein 10-like [K16576]
121860727: tubulin alpha-1C chain-like isoform X1 [K07374]
121860756: tubulin alpha-1C chain-like isoform X1 [K07374]
121861002: tubulin alpha chain-like isoform X1 [K07374]
121861466: tubulin alpha-8 chain-like [K07374]
121863283: tubulin alpha-3 chain-like [K07374]
121863287: tubulin alpha-3 chain-like [K07374]
121864020: tubulin alpha-1 chain-like [K07374]
121864251: tubulin alpha-2 chain [K07374]
121867164: tubulin alpha chain-like [K07374]
121871382: tubulin alpha-3 chain-like isoform X1 [K07374]
121871476: tubulin alpha chain-like [K07374]
121872813: tubulin alpha-1D chain [K07374]
121874209: tubulin alpha-1 chain-like [K07374]
121878359: tubulin alpha-1A chain [K07374]
121878471: tubulin alpha-4A chain-like isoform X1 [K07374]
121880151: tubulin alpha-3 chain isoform X1 [K07374]
121880165: tubulin alpha-1 chain isoform X1 [K07374]
121856267: tubulin beta chain [K07375]
121861318: tubulin beta-2 chain [K07375]
121869579: tubulin beta chain-like isoform X1 [K07375]
121870675: tubulin beta chain-like isoform X1 [K07375]
121871429: tubulin beta chain-like isoform X1 [K07375]
121873311: tubulin beta chain-like [K07375]
121875872: tubulin beta chain-like [K07375]
121875981: tubulin beta-1 chain [K07375]
121876631: tubulin beta chain-like [K07375]
121873001: vam6/Vps39-like protein isoform X1 [K20183]
Vps11 (121872509): vacuolar protein sorting-associated protein 11 homolog isoform X1 [K20179]
lt (121875342): vacuolar protein sorting-associated protein 41 homolog [K20184]
121877270: vacuolar protein sorting-associated protein 16 homolog [K20180]
dor (121864678): vacuolar protein sorting-associated protein 18 homolog [K20181]
car (121862429): vacuolar protein sorting-associated protein 33A-like [K20182]
121855590: lysosome-associated membrane glycoprotein 1-like [K06528]
fab1 (121859837): 1-phosphatidylinositol 3-phosphate 5-kinase-like isoform X1 [K00921; EC 2.7.1.150]
121880034: cation-dependent mannose-6-phosphate receptor-like [K10089]
Nos (121863979): nitric oxide synthase-like protein isoform X1 [K13240; EC 1.14.13.39]
121853527: procathepsin L-like [K01365; EC 3.4.22.15]
121856923: LOW QUALITY PROTEIN: digestive cysteine proteinase 3-like [K01365; EC 3.4.22.15]
121856941: digestive cysteine proteinase 3-like [K01365; EC 3.4.22.15]
121856988: digestive cysteine proteinase 1 [K01365; EC 3.4.22.15]
121857028: digestive cysteine proteinase 1 [K01365; EC 3.4.22.15]
121857030: digestive cysteine proteinase 1-like [K01365; EC 3.4.22.15]
121857031: digestive cysteine proteinase 1-like [K01365; EC 3.4.22.15]
121857032: digestive cysteine proteinase 2 [K01365; EC 3.4.22.15]
121857033: digestive cysteine proteinase 1 [K01365; EC 3.4.22.15]
121857034: digestive cysteine proteinase 1 [K01365; EC 3.4.22.15]
121862695: digestive cysteine proteinase 2-like isoform X1 [K01365; EC 3.4.22.15]
121867391: cathepsin L-like [K01365; EC 3.4.22.15]
121872223: procathepsin L-like [K01365; EC 3.4.22.15]
121876393: procathepsin L-like [K01365; EC 3.4.22.15]
121878781: cathepsin L-like [K01365; EC 3.4.22.15]
CtsB (121857098): cathepsin B-like isoform X1 [K01363; EC 3.4.22.1]
121870457: lysosomal aspartic protease-like [K01379; EC 3.4.23.5]
121874273: lysosomal aspartic protease-like [K01379; EC 3.4.23.5]
Sec61alpha (121869536): protein transport protein Sec61 subunit alpha [K10956]
Sec61beta (121862287): protein transport protein Sec61 subunit beta-like [K09481]
121872010: calreticulin-like [K08057]
121856035: calnexin-like [K08054]
121858639: integrin alpha-8-like isoform X1 [K06487]
121856026: integrin alpha-5-like [K06484]
mys (121869676): integrin beta-PS-like isoform X1 [K05719]
121876703: integrin beta-PS-like [K05719]
121856180: cartilage oligomeric matrix protein-like isoform X1 [K04659]
Tsp (121862369): cartilage oligomeric matrix protein-like isoform X1 [K04659]
121853842: macrophage mannose receptor 1-like [K06560]
121867235: macrophage mannose receptor 1-like [K06560]
121867236: macrophage mannose receptor 1-like [K06560]
121867262: macrophage mannose receptor 1-like isoform X1 [K06560]
121868831: macrophage mannose receptor 1-like isoform X1 [K06560]
Mtl (121856303): ras-related C3 botulinum toxin substrate 1-like [K04392]
121869299: ras-related C3 botulinum toxin substrate 1-like [K04392]
121879688: ras-related C3 botulinum toxin substrate 1 [K04392]
Rubicon (121866060): run domain Beclin-1-interacting and cysteine-rich domain-containing protein-like [K19330]
Atg6 (121865448): beclin-1-like protein isoform X1 [K08334]
Uvrag (121862146): uncharacterized protein LOC121862146 [K21249]
Vps15 (121855902): phosphoinositide 3-kinase regulatory subunit 4-like [K08333; EC 2.7.11.1]
Atg8a (121857475): LOW QUALITY PROTEIN: gamma-aminobutyric acid receptor-associated protein-like [K08341]
121862360: microtubule-associated proteins 1A/1B light chain 3A-like [K10435]
121875085: microtubule-associated proteins 1A/1B light chain 3C-like [K10435]
121857652: cysteine protease ATG4B-like [K08342; EC 3.4.22.-]
Atg4b (121874119): cysteine protease ATG4D-like isoform X1 [K08342; EC 3.4.22.-]
Atg5 (121869331): autophagy protein 5-like [K08339]
Atg12 (121863857): ubiquitin-like protein ATG12 [K08336]
Atg16 (121858258): autophagy-related protein 16-1-like [K17890]
Atg7 (121860617): ubiquitin-like modifier-activating enzyme ATG7 isoform X1 [K08337]
121864630: ubiquitin-like-conjugating enzyme ATG3 [K08343]
121864634: ubiquitin-like-conjugating enzyme ATG3 [K08343]
121858634: syntaxin-4-like [K13502]
121865893: ras-related protein Rab-27A-like [K07885]
121863269: vesicle-associated membrane protein 2-like isoform X1 [K13504]
121868780: vesicle-associated membrane protein 2-like isoform X1 [K13504]
Vamp7 (121878930): vesicle-associated membrane protein 7-like [K08515]
121866532: voltage-gated hydrogen channel 1-like [K22644]
121872972: voltage-gated hydrogen channel 1-like [K22644]
121872128: lysozyme C-like [K13915; EC 3.2.1.17]
121858515: CD63 antigen-like [K06497]
121858516: leukocyte surface antigen CD53-like [K06497]
121867881: tetraspanin-15-like [K06497]
121877699: CD63 antigen-like [K06497]
121854355: ficolin-2-like [K10104]
121862117: ficolin-2-like [K10104]
121862119: ficolin-2-like [K10104]
121866358: ficolin-2-like [K10104]
121866462: techylectin-5A-like [K10104]
121856930: aminopeptidase N-like [K11140; EC 3.4.11.2]
121858168: aminopeptidase N-like [K11140; EC 3.4.11.2]
121861921: aminopeptidase N-like isoform X1 [K11140; EC 3.4.11.2]
121861922: aminopeptidase N-like [K11140; EC 3.4.11.2]
121861923: aminopeptidase N-like [K11140; EC 3.4.11.2]
121861924: aminopeptidase N-like [K11140; EC 3.4.11.2]
121861925: aminopeptidase N-like isoform X1 [K11140; EC 3.4.11.2]
121863025: aminopeptidase N-like [K11140; EC 3.4.11.2]
121870580: aminopeptidase N-like [K11140; EC 3.4.11.2]
121874655: aminopeptidase N-like [K11140; EC 3.4.11.2]
121855856: alkaline phosphatase-like [K01077; EC 3.1.3.1]
121861563: alkaline phosphatase, tissue-nonspecific isozyme-like isoform X1 [K01077; EC 3.1.3.1]
121866455: alkaline phosphatase-like [K01077; EC 3.1.3.1]
121866574: alkaline phosphatase-like [K01077; EC 3.1.3.1]
121867978: alkaline phosphatase-like [K01077; EC 3.1.3.1]
121867979: alkaline phosphatase-like isoform X1 [K01077; EC 3.1.3.1]
121870758: alkaline phosphatase-like [K01077; EC 3.1.3.1]
121874219: membrane-bound alkaline phosphatase-like [K01077; EC 3.1.3.1]
121876620: alkaline phosphatase-like [K01077; EC 3.1.3.1]
